Disease: Precocious Puberty
Species: Mus musculus
Database: Rat Genome Database disease ontology annotations
Description: Development of SEXUAL MATURATION in boys and girls at a chronological age that is 2.5 standard deviations below the mean age at onset of PUBERTY in the population. This early maturation of the hypothalamic-pituitary-gonadal axis results in sexual precocity, elevated serum levels of GONADOTROPINS and GONADAL STEROID HORMONES such as ESTRADIOL and TESTOSTERONE.
Identifier: DOID:9007284
Parent terms: is a gonadal disease
Child terms with annotated genes: spondyloepimetaphyseal dysplasia, Pakistani type (1); familial male-limited precocious puberty (3); central precocious puberty (3)
Evidence codes: ISO sequence orthology

Genes annotated directly (57):
- Aire (autoimmune regulator): ISO from ClinVar PMID:18682433
- Apc (APC, WNT signaling pathway regulator): ISO from ClinVar PMID:10713886
- Blm (Bloom syndrome, RecQ like helicase): ISO from ClinVar PMID:25741868
- Braf (B-Raf proto-oncogene, serine/threonine kinase): ISO from ClinVar PMID:17551924
- Cbl (Cbl proto-oncogene): ISO from ClinVar PMID:25741868
- Cdon (cell adhesion associated, oncogene regulated): ISO from ClinVar PMID:28492532
- Ctnnb1 (catenin beta 1): ISO from ClinVar PMID:25741868
- Cubn (cubilin): ISO from ClinVar PMID:25741868
- Cyp21a1 (cytochrome P450, family 21, subfamily a, polypeptide 1): ISO from ClinVar PMID:25741868
- Dnajb6 (DnaJ heat shock protein family (Hsp40) member B6): ISO from ClinVar PMID:25741868
- Dsp (desmoplakin): ISO from ClinVar PMID:25741868
- Ehmt1 (euchromatic histone methyltransferase 1): ISO from ClinVar PMID:25741868
- Fbn1 (fibrillin 1): ISO from ClinVar PMID:24033266
- Ghsr (growth hormone secretagogue receptor): ISO from ClinVar PMID:14715843
- Gjb2 (gap junction protein, beta 2): ISO from ClinVar PMID:10376574
- Gnas (GNAS complex locus): ISO from CTD PMID:1594625
- Gnrh1 (gonadotropin releasing hormone 1): ISO from CTD PMID:18345393
- Gucy2e (guanylate cyclase 2e): ISO from ClinVar PMID:10951519
- Igf1 (insulin-like growth factor 1): ISO from CTD PMID:21402727
- Kcnq2 (potassium voltage-gated channel, subfamily Q, member 2): ISO from ClinVar PMID:25741868
- Kcnq3 (potassium voltage-gated channel, subfamily Q, member 3): ISO from ClinVar PMID:28492532
- Kcnt1 (potassium channel, subfamily T, member 1): ISO from ClinVar PMID:28492532
- Kiss1r (KISS1 receptor): ISO from CTD
- Kmt2b (lysine (K)-specific methyltransferase 2B): ISO from ClinVar PMID:25741868
- Lhb (luteinizing hormone beta): ISO from CTD PMID:18345393
- Lrsam1 (leucine rich repeat and sterile alpha motif containing 1): ISO from ClinVar PMID:25741868
- Magel2 (MAGE family member L2): ISO from ClinVar PMID:25473036
- Med12 (mediator complex subunit 12): ISO from ClinVar PMID:25741868
- Mkrn3 (makorin, ring finger protein, 3): ISO from CTD PMID:23738509; ISO from ClinVar PMID:25741868
- Mpo (myeloperoxidase): ISO from ClinVar PMID:15108282
- mt-Co1 (cytochrome c oxidase I, mitochondrial): ISO from ClinVar PMID:15647368
- Myo1e (myosin IE): ISO from ClinVar PMID:28492532
- Nf1 (neurofibromin 1): ISO from ClinVar PMID:10712197
- Nfix (nuclear factor I/X): ISO from ClinVar PMID:25741868
- Nlrp12 (NLR family, pyrin domain containing 12): ISO from ClinVar PMID:28492532
- Nlrp3 (NLR family, pyrin domain containing 3): ISO from ClinVar PMID:11687797
- Nod2 (nucleotide-binding oligomerization domain containing 2): ISO from ClinVar PMID:11385576
- Nsd1 (nuclear receptor-binding SET-domain protein 1): ISO from ClinVar PMID:12464997
- Palb2 (partner and localizer of BRCA2): ISO from ClinVar PMID:17200668
- Phf8 (PHD finger protein 8): ISO from ClinVar PMID:25741868
- Polg (polymerase (DNA directed), gamma): ISO from ClinVar PMID:25741868
- Pomt2 (protein-O-mannosyltransferase 2): ISO from ClinVar PMID:28492532
- Prkar1a (protein kinase, cAMP dependent regulatory, type I, alpha): ISO from ClinVar PMID:11115848
- Psmd12 (proteasome (prosome, macropain) 26S subunit, non-ATPase, 12): ISO from ClinVar PMID:25741868
- Ptgs2 (prostaglandin-endoperoxide synthase 2): ISO from CTD PMID:21402727
- Scn11a (sodium channel, voltage-gated, type XI, alpha): ISO from ClinVar PMID:16199547
- Scn4a (sodium channel, voltage-gated, type IV, alpha): ISO from ClinVar PMID:1310898
- Scn8a (sodium channel, voltage-gated, type VIII, alpha): ISO from ClinVar PMID:25741868
- Setd5 (SET domain containing 5): ISO from ClinVar PMID:25741868
- Spata7 (spermatogenesis associated 7): ISO from ClinVar PMID:25741868
- Spg11 (SPG11, spatacsin vesicle trafficking associated): ISO from ClinVar PMID:18079167
- Stk11 (serine/threonine kinase 11): ISO from ClinVar PMID:25741868
- Tbl1xr1 (Tbl1x/y related 1): ISO from ClinVar PMID:26769062
- Unc80 (unc-80, NALCN activator): ISO from ClinVar PMID:25741868
- Upf3b (UPF3 regulator of nonsense transcripts homolog B (yeast)): ISO from ClinVar PMID:16199547
- Wdfy3 (WD repeat and FYVE domain containing 3): ISO from ClinVar PMID:25741868
- Wdr45 (WD repeat domain 45): ISO from ClinVar PMID:23176820

Genes annotated directly: ISO from ClinVar (9):
- Ash1l (ASH1 like histone lysine methyltransferase)
- Asxl1 (ASXL transcriptional regulator 1)
- Kdm6a (lysine (K)-specific demethylase 6A)
- Kmt2a (lysine (K)-specific methyltransferase 2A)
- Lepr (leptin receptor)
- Nprl3 (nitrogen permease regulator-like 3)
- Ofd1 (OFD1, centriole and centriolar satellite protein)
- Pnpla6 (patatin-like phospholipase domain containing 6)
- Slc17a5 (solute carrier family 17 (anion/sugar transporter), member 5)

Further genes annotated to more specific terms (5):
Dlk1, Inha, Inhbb, Lhcgr, Papss2
